AGORA2 Proteus vulgaris NCTC10376: genome-scale metabolic model of Proteus vulgaris NCTC10376 (version 2.01)
AGORA2 reconstructs the metabolism of human-associated microbes: drafts from KBase/ModelSEED refined with the DEMETER pipeline (Heinken et al. 2023, PMID 36658342).

The model has 1492 reactions, 1279 metabolites and 719 genes. Metabolites by compartment: cytoplasm 1001, extracellular 139, periplasm 139.
Reactions are grouped by the subsystem they have in other AGORA2 strains.

Subsystems (reactions, genes):
- Transport, periplasmatic: 301, 0
- Glycerophospholipid metabolism: 184, 33
- Exchange/demand reaction: 149, 109
- Fatty acid synthesis: 119, 11
- Nucleotide interconversion: 66, 42
- Cell wall biosynthesis: 33, 19
- Glycolysis/gluconeogenesis: 30, 32
- Lipopolysaccharide biosynthesis: 30, 21
- Valine, leucine, and isoleucine metabolism: 25, 21
- Glycine, serine, alanine, and threonine metabolism: 25, 26
- Pentose phosphate pathway: 25, 28
- Folate metabolism: 23, 19
- Pyrimidine synthesis: 23, 19
- Ubiquinone and other terpenoid-quinone biosynthesis: 22, 14
- Arginine and proline metabolism: 21, 27
- Methionine and cysteine metabolism: 21, 19
- Pyruvate metabolism: 21, 30
- Respiration: 20, 21
- Citric acid cycle: 18, 20
- Peptide metabolism: 18, 7
- Terpenoid backbone biosynthesis: 15, 10
- NAD metabolism: 14, 15
- Vitamin B6 metabolism: 13, 9
- Aminosugar metabolism: 13, 12
- Purine synthesis: 13, 14
- Starch and sucrose metabolism: 13, 7
- Purine catabolism: 12, 13
- Vitamin B12 metabolism: 12, 6
- Vitamin B2 metabolism: 12, 13
- Pyrimidine catabolism: 12, 9
- CoA synthesis: 11, 10
- Tryptophan metabolism: 10, 9
- Fatty acid oxidation: 10, 6
- Histidine metabolism: 10, 8
- Phenylalanine metabolism: 10, 14
- Alanine and aspartate metabolism: 9, 12
- Glutamate metabolism: 9, 11
- Heme synthesis: 9, 8
- Thiamine metabolism: 8, 8
- Lysine metabolism: 8, 7
- Glutathione metabolism: 7, 11
- Galactose metabolism: 7, 7
- Urea cycle: 6, 8
- Propanoate metabolism: 5, 9
- Biotin metabolism: 5, 8
- Glyoxylate and dicarboxylate metabolism: 5, 8
- Sulfur metabolism: 5, 7
- Unassigned: 5, 4
- Butanoate metabolism: 4, 6
- Nucleotide salvage pathway: 4, 4
- Cholesterol metabolism: 4, 3
- Pentose and glucuronate interconversions: 3, 3
- Fructose and mannose metabolism: 3, 3
- Inositol phosphate metabolism: 3, 1
- Tyrosine metabolism: 3, 6
- ROS detoxification: 3, 5
- Others: 2, 2
- Nucleotide sugar metabolism: 2, 2
- tRNA Charging: 2, 2
- Drug metabolism: 2, 0
- Nitrogen metabolism: 2, 1
- Plant polysaccharide degradation: 2, 2
- Benzoate degradation: 1, 1
- Carbon fixation pathways in prokaryotes: 1, 2
- Aminobenzoate degradation: 1, 3
- Beta-alanine metabolism: 1, 1
- Tetrahydrobiopterin metabolism: 1, 1
- Miscellaneous: 1, 1
- Squalene and cholesterol synthesis: 1, 1
- Oxidative phosphorylation: 1, 1
- Lipoate metabolism: 1, 2
- Selenoamino acid metabolism: 1, 1
- Reactions with no subsystem: 1, 0